Subunit: AP3M1
Organism: Homo sapiens

Predicted complexes listed under this subunit:
AP3M2, AP3S2, AP3M1 [hu.MAP3]